1-deoxy-D-xylulose 5-phosphate biosynthesis in Phaeodactylum tricornutum CCAP 1055/1

Class: Metabolic intermediate biosynthesis. Proteins placed by automatic annotation (unreviewed entries).

Other members. Genes: DXS (PHATRDRAFT_bd1689, B7S452)
